Tyrosine metabolism - Thiomicrospira sp. S5
KEGG pathway thio00350
Organism: Thiomicrospira sp. S5 (Prokaryotes > Bacteria > other Gammaproteobacteria > Thiomicrospira)
Projected from a reference pathway through KEGG orthologs, so not all of it need apply to this organism.
Class: Metabolism > Amino acid metabolism

## Reactions
- L-Tyrosine <=> 3-(4-Hydroxyphenyl)pyruvate. L-Tyrosine + 2-Oxoglutarate <=> 3-(4-Hydroxyphenyl)pyruvate + L-Glutamate (R00734, EC 2.6.1.1, 2.6.1.9). Catalysed by aspartate aminotransferase: AYJ59_04525; histidinol-phosphate aminotransferase: AYJ59_07310, AYJ59_10200.
- Succinate semialdehyde => Succinate. Succinate semialdehyde + NAD+ + H2O <=> Succinate + NADH + H+ (R00713, EC 1.2.1.16). Catalysed by succinate-semialdehyde dehydrogenase / glutarate-semialdehyde dehydrogenase: AYJ59_02725, AYJ59_03695, AYJ59_12045.
- Succinate semialdehyde => Succinate. Succinate semialdehyde + NADP+ + H2O <=> Succinate + NADPH + H+ (R00714, EC 1.2.1.16, 1.2.1.79). Catalysed by succinate-semialdehyde dehydrogenase / glutarate-semialdehyde dehydrogenase: AYJ59_02725, AYJ59_03695, AYJ59_12045.
- 3,4-Dihydroxyphenylethyleneglycol <=> 3,4-Dihydroxymandelaldehyde. 3,4-Dihydroxyphenylethyleneglycol + NAD+ <=> 3,4-Dihydroxymandelaldehyde + NADH + H+ (R04880, EC 1.1.1.1). Catalysed by S-(hydroxymethyl)glutathione dehydrogenase / alcohol dehydrogenase: AYJ59_07630.
